Gut microbiome atlas model msp_1484: Nitrotoluene degradation
Organism: unclassified Clostridiales 6 (metagenomic species pangenome msp_1484)
3 reactions.
The model file names no subsystems; reactions are grouped by the subsystem or pathway that their identifiers have in BiGG, VMH, KEGG or MetaCyc, so a group may be only a fragment of its pathway.

1. rxn07804, EC 1.-.-.-
   2 NADPH + 2 H+ + Trinitrotoluene => H2O + 2 NADP + 4-Hydroxylamino-2,6-dinitrotoluene  (cytosol)

2. rxn07807, EC 1.-.-.-
   2 NADH + 2 H+ + Trinitrotoluene => H2O + 2 NAD + 4-Hydroxylamino-2,6-dinitrotoluene  (cytosol)

3. rxn07832, EC 1.-.-.-
   2 NADH + 2 H+ + Trinitrotoluene <=> H2O + 2 NAD + 2-Hydroxylamino-4,6-dinitrotoluene  (cytosol)